LPS lipid A biosynthesis in Limibacillus halophilus

Class: Bacterial outer membrane biogenesis. Proteins placed by automatic annotation (unreviewed entries).

Member: glucosamine-1-phosphate N-acetyltransferase (EC 2.3.1.157); UDP-N-acetylglucosamine diphosphorylase (EC 2.7.7.23). Genes: glmU (FHR98_001482, A0A839SW81)
  alpha-D-glucosamine 1-phosphate + acetyl-CoA = N-acetyl-alpha-D-glucosamine 1-phosphate + CoA + H(+) [RHEA:13725]
  N-acetyl-alpha-D-glucosamine 1-phosphate + UTP + H(+) = UDP-N-acetyl-alpha-D-glucosamine + diphosphate [RHEA:13509]
Member: UDP-3-O-(3-hydroxymyristoyl)glucosamine N-acyltransferase (EC 2.3.1.191). Genes: lpxD (FHR98_002181, A0A839SXY5)
  a UDP-3-O-[(3R)-3-hydroxyacyl]-alpha-D-glucosamine + a (3R)-hydroxyacyl-[ACP] = a UDP-2-N,3-O-bis[(3R)-3-hydroxyacyl]-alpha-D-glucosamine + holo-[ACP] + H(+) [RHEA:53836]
Member: lipid-A-disaccharide synthase (EC 2.4.1.182). Genes: lpxB (FHR98_002185, A0A839SV38)
  a lipid X + a UDP-2-N,3-O-bis[(3R)-3-hydroxyacyl]-alpha-D-glucosamine = a lipid A disaccharide + UDP + H(+) [RHEA:67828]
